A KEGG organism pathway
Organism: Stackebrandtia nassauensis (Prokaryotes > Bacteria > Actinomycetota > Stackebrandtia)
Derived from the reference map by orthology, which does not show that the pathway is active here.

[Reactions]
* UDP-glucose <=> UDP-glucuronate. UDP-glucose + H2O + 2 NAD+ <=> UDP-glucuronate + 2 NADH + 2 H+ (R00286, EC 1.1.1.22). Catalysed by UDPglucose 6-dehydrogenase: Snas_5678.
* Xylitol <=> D-Xylulose. Xylitol + NAD+ <=> D-Xylulose + NADH + H+ (R01896, EC 1.1.1.14). Catalysed by L-iditol 2-dehydrogenase: Snas_2145.
* D-Xylulose <=> D-Xylulose 5-phosphate. ATP + D-Xylulose <=> ADP + D-Xylulose 5-phosphate (R01639, EC 2.7.1.17). Catalysed by xylulokinase: Snas_3125, Snas_4064, Snas_3253.
* D-Glucose 1-phosphate => UDP-glucose. UTP + D-Glucose 1-phosphate <=> Diphosphate + UDP-glucose (R00289, EC 2.7.7.9). Catalysed by UTP--glucose-1-phosphate uridylyltransferase: Snas_6321.
* L-Xylulose <=> L-Xylulose 1-phosphate. ATP + L-Xylulose <=> ADP + L-Xylulose 1-phosphate (R01902, EC 2.7.1.5). Catalysed by rhamnulokinase: Snas_3705.
* L-Xylulose <=> L-Lyxose (R01906, EC 5.3.1.-). Catalysed by L-rhamnose isomerase / sugar isomerase: Snas_3703.
* D-Xylose <=> D-Xylulose (R01432, EC 5.3.1.5). Catalysed by xylose isomerase: Snas_3254.
* D-Ribulose 5-phosphate <=> D-Xylulose 5-phosphate (R01529, EC 5.1.3.1). Catalysed by ribulose-phosphate 3-epimerase: Snas_2592.
* D-Arabinose <=> D-Ribulose (R01577, EC 5.3.1.3). Catalysed by L-fucose/D-arabinose isomerase: Snas_3126.
* D-Ribulose <=> D-Ribulose 5-phosphate. ATP + D-Ribulose <=> ADP + D-Ribulose 5-phosphate (R01526, EC 2.7.1.16, 2.7.1.47). Catalysed by L-ribulokinase: Snas_2886; D-ribulokinase: Snas_4080.
* D-Ribulose 1-phosphate <=> Glycerone phosphate + Glycolaldehyde (R12696, EC 4.1.2.17). Catalysed by L-fuculose-phosphate aldolase: Snas_4066.
* L-Arabinose <=> L-Ribulose (R01761, EC 5.3.1.4). Catalysed by L-arabinose isomerase: Snas_3280, Snas_2888.
* L-Ribulose <=> L-Ribulose 5-phosphate. ATP + L-Ribulose <=> ADP + L-Ribulose 5-phosphate (R02439, EC 2.7.1.16). Catalysed by L-ribulokinase: Snas_2886.
* L-Ribulose 5-phosphate <=> D-Xylulose 5-phosphate (R05850, EC 5.1.3.4). Catalysed by L-ribulose-5-phosphate 4-epimerase: Snas_2887.

[Compounds on the reference map, across all species]
Pyruvate; 2-Oxoglutarate; UDP-glucose; D-Glucose 1-phosphate; Glycerone phosphate; Glycerol; UDP-glucuronate; D-Xylose; D-Glucuronate; D-Ribulose 5-phosphate; 2-Dehydro-3-deoxy-D-gluconate; D-Arabinose; D-Xylulose 5-phosphate; L-Arabinose; Glycolaldehyde; D-Ribulose; D-Xylulose; L-Xylulose; D-Galacturonate; Xylitol; 2,5-Dioxopentanoate; Pectate; Ribitol; D-Lyxose; D-Xylonate; L-Ribulose; D-Mannonate; L-Arabitol; D-Tagaturonate; 3-Dehydro-L-gulonate; Pectin; CDP-ribitol; L-Gulonate; D-Altronate; D-Fructuronate; D-Ribitol 5-phosphate; L-Ribulose 5-phosphate; L-Lyxose; D-Arabitol; D-Xylonolactone; Digalacturonate; L-Glyceraldehyde; D-Xylono-1,4-lactone; beta-D-Glucuronoside; L-Xylulose 5-phosphate; 2-Dehydro-3-deoxy-D-xylonate; 5-Dehydro-4-deoxy-D-glucuronate; (4S)-4,6-Dihydroxy-2,5-dioxohexanoate; (4R,5S)-4,5,6-Trihydroxy-2,3-dioxohexanoate; D-Glucuronate 1-phosphate; L-Xylonate; L-Lyxonate; 4-(4-Deoxy-alpha-D-gluc-4-enuronosyl)-D-galacturonate; L-Xylulose 1-phosphate; 3-Dehydro-L-gulonate 6-phosphate; L-Galactonate; 2-Dehydro-3-deoxy-L-galactonate; D-Ribulose 1-phosphate; 4-Deoxy-L-threo-hex-4-enopyranuronate

Name of this pathway: Pentose and glucuronate interconversions - Stackebrandtia nassauensis
KEGG pathway sna00040
Class: Metabolism > Carbohydrate metabolism

[Related pathways]
* Glycolysis / Gluconeogenesis; Citrate cycle (TCA cycle); Pentose phosphate pathway; Galactose metabolism; Ascorbate and aldarate metabolism; Starch and sucrose metabolism; Amino sugar and nucleotide sugar metabolism; Glycerolipid metabolism; Inositol phosphate metabolism; Riboflavin metabolism
